# Cellular respiration > oxidative phosphorylation > ATP synthase complex > membrane MF0 subcomplex > subunit a

Organism: Aquilegia oxysepala
Source: MapMan bin assignment (PLAZA 5.0)

Genes assigned to this bin (2):
- Aqoxy12s025
- Aqoxy1G02966

Identifier: 2.4.6.1.1
Parent bin: Cellular respiration > oxidative phosphorylation > ATP synthase complex > membrane MF0 subcomplex
